One subsystem of Path2Models BMID000000142021, a genome-scale metabolic model of Pyrobaculum oguniense (strain DSM 13380 / JCM 10595 / TE7): 28 reactions and 22 genes.
The model assigns no subsystems; reactions are grouped by the KEGG pathway of their KEGG reaction, so a group may be only a fragment of its pathway. Arrows are two-way because the pipeline did not curate directions.

reaction | equation | compartment | EC | gene rule | PMID
L-serine hydro-lyase [adding 1-C-(indol-3-yl)glycerol 3-phosphate; L-tryptophan and glyceraldehyde-3-phosphate-forming] | H2O + D-glyceraldehyde 3-phosphate + L-tryptophan zwitterion <=> L-serine + (1S,2R)-1-C-(indol-3-yl)glycerol 3-phosphate(2-) | intracellular | 4.2.1.20 | Pogu_0774 or Pogu_0778 | -
(1S,2R)-1-C-(indol-3-yl)glycerol 3-phosphate D-glyceraldehyde-3-phosphate-lyase | indole + D-glyceraldehyde 3-phosphate <=> (1S,2R)-1-C-(indol-3-yl)glycerol 3-phosphate(2-) | intracellular | 4.1.2.8, 4.2.1.20 | Pogu_0774 | -
1-(2-Carboxyphenylamino)-1-deoxy-D-ribulose-5-phosphate carboxy-lyase(cyclizing) | H(+) + 1-(2-carboxylatophenylamino)-1-deoxy-D-ribulose 5-phosphate(3-) <=> CO(2) + H2O + (1S,2R)-1-C-(indol-3-yl)glycerol 3-phosphate(2-) | intracellular | 4.1.1.48 | Pogu_2623 | -
prephenate hydro-lyase (decarboxylating; phenylpyruvate-forming) | H(+) + prephenate <=> CO(2) + H2O + keto-phenylpyruvate | intracellular | 1.3.1.12, 4.2.1.51, 4.2.1.91 | Pogu_2378 | -
L-arogenate hydro-lyase (decarboxylating; L-phenylalanine-forming) | H(+) + L-arogenate(1-) <=> CO(2) + H2O + L-phenylalanine | intracellular | 4.2.1.51, 4.2.1.91 | Pogu_2378 | -
Prephenate:NAD+ oxidoreductase(decarboxylating) | prephenate + NAD(+) <=> NADH(2-) + CO(2) + 3-(4-hydroxyphenyl)pyruvate | intracellular | 1.3.1.12, 1.3.1.43, 1.3.1.52 | Pogu_0099 | -
L-tyrosine:2-oxoglutarate aminotransferase | 2-oxoglutarate + L-tyrosine zwitterion <=> 3-(4-hydroxyphenyl)pyruvate + L-glutamate | intracellular | 2.6.1.1, 2.6.1.5, 2.6.1.57, 2.6.1.9 | Pogu_0084 or Pogu_0222 or Pogu_1280 or Pogu_2325 or Pogu_2365 | -
Prephenate:NADP+ oxidoreductase(decarboxylating) | CO(2) + 3-(4-hydroxyphenyl)pyruvate + NADPH <=> NADP(+) + prephenate | intracellular | 1.3.1.13, 1.3.1.43 | Pogu_0099 | -
Shikimate:NADP+ 3-oxidoreductase | H(+) + NADPH + 3-Dehydroshikimate <=> NADP(+) + shikimate | intracellular | 1.1.1.25, 1.1.1.282 | Pogu_2769 | -
ATP:shikimate 3-phosphotransferase | H(+) + 3-phosphoshikimate + ADP <=> ATP + shikimate | intracellular | 2.7.1.71 | Pogu_0082 | -
Shikimate:pyrroloquinoline-quinone 3-oxidoreductase | 3-Dehydroshikimate + pyrroloquinoline quinol(3-) <=> pyrroloquinoline quinone + shikimate | intracellular | 1.1.5.8, 1.1.99.25 | Pogu_2769 | -
shikimate:NAD+ 3-oxidoreductase | H(+) + NADH(2-) + 3-Dehydroshikimate <=> shikimate + NAD(+) | intracellular | 1.1.1.-, 1.1.1.25, 1.1.1.282 | Pogu_2769 | -
L-phenylalanine:NAD+ oxidoreductase (deaminating) | H2O + NAD(+) + L-phenylalanine <=> H(+) + NADH(2-) + NH4(+) + keto-phenylpyruvate | intracellular | 1.4.1.20, 1.4.1.9 | Pogu_0084 or Pogu_0222 or Pogu_1280 or Pogu_2325 or Pogu_2365 | -
chorismate pyruvate-lyase (amino-accepting; anthranilate-forming) | H(+) + anthranilate + H2O + pyruvate <=> NH4(+) + chorismate(2-) | intracellular | 4.1.3.27 | Pogu_0775 or Pogu_0776 or Pogu_1489 | -
5-O-(1-Carboxyvinyl)-3-phosphoshikimate phosphate-lyase (chorismate-forming) | chorismate(2-) + phosphate <=> 5-O-(1-carboxylatovinyl)-3-phosphonatoshikimate | intracellular | 4.2.3.5 | Pogu_2768 | -
Phosphoenolpyruvate:3-phosphoshikimate 5-O-(1-carboxyvinyl)-transferase | 3-phosphoshikimate + phosphoenolpyruvate <=> 5-O-(1-carboxylatovinyl)-3-phosphonatoshikimate + phosphate | intracellular | 2.5.1.19 | Pogu_2775 | -
Chorismate pyruvate-lyase (amino-accepting) | H(+) + anthranilate + pyruvate + L-glutamate <=> chorismate(2-) + L-glutamine zwitterion | intracellular | 4.1.3.27 | Pogu_0775 or Pogu_0776 or Pogu_1489 | -
L-Phenylalanine:oxygen oxidoreductase (deaminating) | H2O + dioxygen + L-phenylalanine <=> NH4(+) + keto-phenylpyruvate + hydrogen peroxide | intracellular | 1.4.3.2 | Pogu_0084 or Pogu_0222 or Pogu_1280 or Pogu_2325 or Pogu_2365 | -
L-Tyrosine:oxygen oxidoreductase (deaminating) | H(+) + H2O + dioxygen + L-tyrosine zwitterion <=> H(+) + NH4(+) + 3-(4-hydroxyphenyl)pyruvate + hydrogen peroxide | intracellular | 1.4.3.2 | Pogu_0084 or Pogu_0222 or Pogu_1280 or Pogu_2325 or Pogu_2365 | -
L-tyrosine:pyruvate aminotransferase | pyruvate + L-tyrosine zwitterion <=> 3-(4-hydroxyphenyl)pyruvate + L-alanine zwitterion | intracellular | 2.6.1.58 | Pogu_0084 or Pogu_0222 or Pogu_1280 or Pogu_2325 or Pogu_2365 | -
L-phenylalanine:pyruvate aminotransferase | pyruvate + L-phenylalanine <=> keto-phenylpyruvate + L-alanine zwitterion | intracellular | 2.6.1.58 | Pogu_0084 or Pogu_0222 or Pogu_1280 or Pogu_2325 or Pogu_2365 | -
L-Phenylalanine:2-oxoglutarate aminotransferase | 2-oxoglutarate + L-phenylalanine <=> keto-phenylpyruvate + L-glutamate | intracellular | 2.6.1.1, 2.6.1.24, 2.6.1.42, 2.6.1.5, 2.6.1.57, 2.6.1.58, 2.6.1.60, 2.6.1.7, 2.6.1.9 | Pogu_1280 or Pogu_2325 or Pogu_2365 or Pogu_0084 or Pogu_0222 | -
L-serine hydro-lyase (adding indole; L-tryptophan-forming) | H2O + L-tryptophan zwitterion <=> indole + L-serine | intracellular | 4.2.1.122, 4.2.1.20 | Pogu_0778 or Pogu_0774 | -
Phosphoenolpyruvate:D-erythrose-4-phosphate C-(1-carboxyvinyl)transferase (phosphate hydrolysing, 2-carboxy-2-oxoethyl-forming) | H2O + D-erythrose 4-phosphate(2-) + phosphoenolpyruvate <=> 7-phospho-2-dehydro-3-deoxy-D-arabino-heptonate + phosphate | intracellular | 2.5.1.54, 4.1.2.15 | Pogu_2780 | -
2-Dehydro-3-deoxy-D-arabino-heptonate 7-phosphate phosphate-lyase (cyclyzing) | (-)-3-dehydroquinate + phosphate <=> 7-phospho-2-dehydro-3-deoxy-D-arabino-heptonate | intracellular | 4.2.3.4, 4.6.1.3 | Pogu_2776 | -
N-(5-Phospho-D-ribosyl)anthranilate:pyrophosphate phosphoribosyl-transferase | anthranilate + 5-phosphoribosyl diphosphate <=> diphosphate(3-) + N-(5-phosphonato-beta-D-ribosyl)anthranilate | intracellular | 2.4.2.18 | Pogu_0777 | -
N-(5-Phospho-beta-D-ribosyl)anthranilate ketol-isomerase | N-(5-phosphonato-beta-D-ribosyl)anthranilate <=> 1-(2-carboxylatophenylamino)-1-deoxy-D-ribulose 5-phosphate(3-) | intracellular | 5.3.1.24 | Pogu_0781 | -
3-Dehydroquinate hydro-lyase | H2O + 3-Dehydroshikimate <=> (-)-3-dehydroquinate | intracellular | 4.2.1.10 | Pogu_0086 | -

Subsystem: Phenylalanine, tyrosine and tryptophan biosynthesis